# Cell cycle organisation > germline development > male germ cell division > regulatory factor (DUO3)

Organism: Asparagus officinalis
Source: MapMan bin assignment (PLAZA 5.0)

Genes assigned to this bin (1):
- evm.TU.AsparagusV1_03.2138.V1.1

Identifier: 13.7.1.3
Parent bin: Cell cycle organisation > germline development > male germ cell division
